Organism: Yersinia pseudotuberculosis. Proteins placed by automatic annotation (unreviewed entries).

Sub-pathway: D-glyceraldehyde 3-phosphate and glycerone phosphate from D-glucose
Step 2 of 4: glucose-6-phosphate isomerase (EC 5.3.1.9). Genes: pgi (E7E8N1)
  alpha-D-glucose 6-phosphate = beta-D-fructose 6-phosphate [RHEA:11816]

Pathway: glycolysis (carbohydrate degradation) in Yersinia pseudotuberculosis.
